Organism: Triticum turgidum
Source: MapMan bin assignment (PLAZA 5.0)

Genes assigned to this bin (2):
- TRITD7Bv1G022720
- TRITD7Av1G049070

MapMan bin: RNA processing > organelle machinery > RNA modification > C-to-U RNA editing > PPR-type RNA editing factor activities > RNA editing factor (DYW7)
Identifier: 16.11.3.3.4.32
Parent bin: RNA processing > organelle machinery > RNA modification > C-to-U RNA editing > PPR-type RNA editing factor activities
